# Vitamin B6 metabolism - Haloarcula taiwanensis
KEGG pathway hta00750
Organism: Haloarcula taiwanensis (Prokaryotes > Archaea > Methanobacteriota > Haloarcula)
The steps and any description are KEGG's general ones. This genome's genes are matched to them by orthology.
Class: Metabolism > Metabolism of cofactors and vitamins

## Reactions
  D-Ribose 5-phosphate + D-Glyceraldehyde 3-phosphate + L-Glutamine => Pyridoxal phosphate. D-Ribose 5-phosphate + D-Glyceraldehyde 3-phosphate + L-Glutamine <=> Pyridoxal phosphate + L-Glutamate + 3 H2O + Orthophosphate (R10089, EC 4.3.3.6). Catalysed by pyridoxal 5'-phosphate synthase pdxS subunit: BVU17_11060; pyridoxal 5'-phosphate synthase pdxT subunit: BVU17_13655.
  O-Phospho-4-hydroxy-L-threonine => 4-Hydroxy-L-threonine. O-Phospho-4-hydroxy-L-threonine + H2O <=> 4-Hydroxy-L-threonine + Orthophosphate (R05086, EC 4.2.3.1). Catalysed by threonine synthase: BVU17_03545, BVU17_14315, BVU17_14965, BVU17_16325.

## Modules complete in this genome
  Pyridoxal phosphate biosynthesis, R5P + glyceraldehyde-3P + glutamine => pyridoxal-P (M00916)
